L-cysteine degradation IV

Organism: Helianthus annuus
Source: SunflowerCyc enzyme list, placed on PMN pathways by enzyme name (computationally predicted pathway/genome database)

Reactions in order:
1. L-cysteine + an unsulfurated [sulfur carrier] => L-alanine + a sulfurated [sulfur carrier] (EC 2.8.1.7; RXN-12588)
   enzyme: cysteine desulfurase, encoded by HanXRQChr07g0197481, HanXRQChr07g0203761, HanXRQChr05g0144321, HanXRQChr14g0447651, HanXRQChr14g0447641, HanXRQChr14g0461401, HanXRQChr14g0433441, HanXRQChr15g0469401, HanXRQChr15g0469501, HanXRQChr15g0469391, HanXRQChr15g0469511

Genes (11): HanXRQChr07g0197481, HanXRQChr07g0203761, HanXRQChr05g0144321, HanXRQChr14g0447651, HanXRQChr14g0447641, HanXRQChr14g0461401, HanXRQChr14g0433441, HanXRQChr15g0469401, HanXRQChr15g0469501, HanXRQChr15g0469391, HanXRQChr15g0469511

Identifier: PWY-8452
Pathway class: L-cysteine Degradation
Evidence in the reference record: experimental
